Organism: Lolium perenne
Source: MapMan bin assignment (PLAZA 5.0)

Sn-glycerol-3-phosphate acyltransferase (1):
V3.Lp_chr3_0G20846

Sn-glycerol-3-phosphate acyltransferase (1):
V3.Lp_chr1_0G15060

MapMan bin: Cell wall organisation > cutin and suberin > cuticular lipid formation > monoacylglyceryl ester monomer biosynthesis
Identifier: 21.9.1.5
Parent bin: Cell wall organisation > cutin and suberin > cuticular lipid formation
Child terms with annotated genes: Cell wall organisation > cutin and suberin > cuticular lipid formation > monoacylglyceryl ester monomer biosynthesis > cutin sn-glycerol-3-phosphate acyltransferase (1); Cell wall organisation > cutin and suberin > cuticular lipid formation > monoacylglyceryl ester monomer biosynthesis > suberin sn-glycerol-3-phosphate acyltransferase (1)
